Regulon: Scf00041.g4752 targets
Species: Utricularia gibba
Database: PlantRegMap
Method: promoter scan with the factor's binding motif, no further support

Genes with the motif in their promoter (1296):
Scf00058.g6025, Scf00951.g22913, Scf00580.g19719, Scf00064.g6424, Scf00107.g8806, Scf01130.g23852, ctg34314.g27915, Scf00235.g13415, Scf00012.g1927, Scf00331.g15635, Scf00625.g20191, Scf00416.g17288, Scf00025.g3275, Scf00031.g3845, Scf00520.g18972, Scf00230.g13263, Scf00267.g14194, Scf00041.g4779, Scf00116.g9247, Scf00017.g2514, Scf00021.g2919, Scf00011.g1768, Scf00742.g21337, Scf00023.g3140, Scf00008.g1366,
Scf00049.g5387, Scf00103.g8602, Scf00742.g21335, Scf00253.g13863, Scf00096.g8262, Scf00483.g18408, Scf01092.g23680, Scf00474.g18269, Scf00020.g2825, Scf00030.g3797, Scf00048.g5343, Scf03933.g26332, Scf00068.g6658, Scf00096.g8247, Scf00635.g20305, Scf00111.g8988, Scf00100.g8441, Scf00005.g951, Scf00764.g21543, Scf00030.g3833, Scf00026.g3348, Scf00038.g4466, Scf00121.g9515, Scf01091.g23675, Scf00337.g15773,
Scf00021.g2876, Scf00022.g3061, Scf00026.g3350, Scf00544.g19275, Scf00404.g17090, Scf00134.g10080, Scf00013.g2009, Scf01406.g24735, Scf01375.g24650, ctg18802.g27297, Scf00318.g15361, Scf00014.g2131, Scf00236.g13445, Scf00781.g21702, Scf02574.g25916, Scf00415.g17270, Scf00623.g20170, Scf00512.g18844, Scf00557.g19431, Scf00011.g1820, Scf00592.g19861, Scf02380.g25818, Scf00453.g17933, Scf00014.g2103, Scf00204.g12487,
Scf00648.g20444, Scf01141.g23911, Scf00239.g13527, Scf00103.g8629, Scf00098.g8370, Scf00004.g819, Scf00951.g22911, Scf00432.g17568, Scf00772.g21628, Scf00049.g5388, Scf00338.g15785, Scf01117.g23791, Scf00251.g13795, Scf00094.g8152, Scf00454.g17950, Scf00564.g19515, Scf00206.g12556, Scf00569.g19571, Scf00308.g15181, Scf00024.g3168, Scf01092.g23679, Scf00028.g3557, Scf00073.g6925, Scf00452.g17914, Scf00035.g4216,
Scf00711.g21051, Scf00306.g15140, Scf00239.g13526, Scf00021.g2958, Scf00098.g8341, Scf00177.g11575, ctg20200.g27379, Scf00173.g11513, Scf00150.g10652, Scf00532.g19098, Scf00017.g2416, Scf00156.g10870, Scf00140.g10287, Scf00184.g11769, Scf00071.g6852, Scf00138.g10181, Scf00015.g2170, Scf00013.g1951, Scf01139.g23896, Scf00117.g9282, Scf00202.g12395, Scf00004.g800, Scf00706.g21002, Scf00214.g12793, Scf00288.g14723,
Scf00851.g22255, Scf00244.g13632, Scf00032.g3971, Scf00294.g14844, Scf00390.g16825, Scf00958.g22965, ctg24992.g27583, Scf00225.g13116, Scf00268.g14237, Scf00049.g5400, Scf00367.g16367, Scf00134.g10072, ctg19734.g27348, Scf00453.g17944, Scf01491.g24925, Scf00126.g9736, Scf00162.g11145, Scf00759.g21490, Scf00092.g8032, Scf01134.g23865, Scf02154.g25690, Scf01431.g24799, Scf00015.g2171, Scf00071.g6826, Scf00030.g3768,
Scf00243.g13610, Scf00559.g19444, Scf01293.g24418, Scf00051.g5502, Scf00005.g983, Scf00806.g21923, Scf00151.g10679, Scf01660.g25192, Scf00010.g1613, Scf01050.g23466, Scf00009.g1559, Scf00031.g3883, Scf00013.g1995, Scf00213.g12761, Scf00046.g5170, Scf00637.g20322, Scf00204.g12460, ctg10280.g26616, Scf00203.g12451, Scf00376.g16538, Scf00061.g6254, Scf00386.g16739, Scf00690.g20842, Scf01301.g24441, Scf00212.g12719,
Scf04538.g26490, Scf00036.g4354, Scf00574.g19647, Scf00134.g10077, Scf00148.g10584, Scf00081.g7388, Scf00116.g9239, Scf00097.g8304, Scf00370.g16419, Scf00100.g8468, Scf01675.g25220, Scf00015.g2154, Scf01360.g24611, Scf00086.g7672, Scf03047.g26108, Scf00438.g17668, Scf00091.g7973, Scf00387.g16749, Scf00211.g12692, Scf00068.g6701, Scf00147.g10525, Scf00004.g878, Scf00025.g3303, Scf00107.g8837, Scf00037.g4412,
Scf00069.g6740, Scf00194.g12116, Scf00181.g11712, Scf00021.g2899, Scf00001.g156, Scf00407.g17146, Scf00111.g8987, Scf00372.g16459, Scf00019.g2749, Scf04538.g26491, Scf00116.g9269, Scf00061.g6231, Scf00723.g21157, Scf00541.g19236, Scf00076.g7100, Scf00060.g6210, Scf00046.g5178, Scf00025.g3317, Scf00029.g3730, Scf01934.g25500, Scf00020.g2761, Scf00092.g8008, Scf00295.g14881, Scf01498.g24941, Scf01348.g24583,
Scf00540.g19214, Scf03789.g26294, Scf00182.g11731, Scf00068.g6694, Scf00495.g18607, Scf00213.g12777, Scf01072.g23582, Scf00005.g952, Scf00230.g13264, Scf00286.g14671, Scf00109.g8914, Scf00397.g16953, Scf00002.g442, Scf00566.g19529, Scf01532.g25010, Scf00204.g12481, Scf00082.g7455, Scf00014.g2134, Scf00284.g14640, Scf00164.g11206, Scf00520.g18965, Scf00852.g22268, Scf00508.g18782, Scf00010.g1683, Scf00453.g17937,
Scf00337.g15766, Scf00013.g2037, Scf00085.g7636, Scf00439.g17695, Scf00003.g661, ctg37554.g28016, Scf00262.g14089, Scf00107.g8819, Scf00007.g1283, Scf00056.g5877, Scf00217.g12897, Scf01230.g24239, Scf00234.g13402, Scf00012.g1924, Scf00016.g2332, ctg12043.g26796, Scf00422.g17401, Scf00419.g17361, Scf00259.g13991, Scf00029.g3677, Scf00469.g18182, Scf00200.g12356, Scf01149.g23938, Scf00121.g9505, Scf00014.g2121,
Scf00016.g2281, Scf00066.g6557, Scf00657.g20540, Scf00159.g10994, Scf00031.g3864, Scf00763.g21529, Scf00192.g12056, Scf00694.g20875, Scf00012.g1922, Scf00082.g7458, Scf00295.g14887, Scf00067.g6644, Scf00081.g7392, Scf00101.g8507, Scf00267.g14191, Scf00370.g16421, Scf00068.g6656, Scf00205.g12513, Scf00068.g6676, Scf00156.g10862, Scf00217.g12914, Scf00151.g10678, Scf00306.g15156, Scf00295.g14871, Scf00173.g11509,
Scf00852.g22267, Scf00185.g11815, Scf00168.g11343, Scf00873.g22400, Scf00006.g1100, Scf00081.g7432, Scf01223.g24224, Scf00123.g9606, Scf01713.g25266, Scf00669.g20666, Scf00102.g8547, Scf00054.g5751, Scf00025.g3302, Scf00632.g20277, Scf00134.g10064, Scf00046.g5129, Scf00007.g1264, Scf00159.g10992, Scf00100.g8455, Scf00200.g12346, Scf00306.g15148, Scf00711.g21049, Scf00050.g5442, Scf00013.g2044, Scf00268.g14232,
Scf00169.g11370, Scf00279.g14504, Scf02747.g25997, Scf00162.g11133, Scf00019.g2648, Scf00007.g1221, Scf00028.g3597, Scf00079.g7309, Scf00216.g12880, Scf00049.g5356, Scf00256.g13942, Scf00086.g7699, Scf00259.g14008, Scf00029.g3680, Scf00167.g11292, Scf04192.g26393, Scf00062.g6325, Scf00710.g21039, Scf00092.g8017, Scf00224.g13085, Scf00203.g12446, Scf00518.g18933, Scf00190.g11978, Scf00199.g12316, Scf00480.g18336,
Scf00623.g20179, Scf00248.g13730, Scf00037.g4449, Scf02345.g25793, Scf01301.g24442, Scf00399.g16982, Scf00032.g3944, Scf00002.g430, Scf00954.g22937, Scf02101.g25645, Scf01323.g24512, Scf00016.g2370, Scf00082.g7457, Scf00387.g16765, Scf00299.g14983, Scf00012.g1921, Scf00074.g6971, ctg23923.g27535, Scf00066.g6560, Scf00087.g7778, Scf00387.g16767, Scf00239.g13530, Scf00419.g17351, Scf00068.g6666, Scf01149.g23942,
Scf00360.g16253, Scf03376.g26206, Scf00020.g2806, Scf00092.g8013, Scf00078.g7213, Scf00736.g21285, Scf00250.g13766, Scf00236.g13444, Scf00167.g11303, Scf00060.g6154, Scf00207.g12591, Scf00020.g2777, Scf00251.g13806, ctg19356.g27331, Scf00714.g21065, Scf00717.g21099, Scf00315.g15308, Scf00279.g14506, Scf01550.g25039, Scf00204.g12477, Scf00208.g12605, Scf01323.g24513, Scf00131.g9944, Scf00323.g15477, Scf02286.g25760,
Scf00968.g23020, Scf00290.g14773, Scf00200.g12355, Scf00064.g6462, Scf00107.g8807, Scf00456.g17992, Scf01117.g23788, Scf00087.g7761, Scf00952.g22916, Scf00270.g14287, Scf00011.g1761, Scf00018.g2600, Scf00624.g20183, Scf00067.g6599, Scf00038.g4505, Scf00350.g16038, Scf01029.g23351, Scf00069.g6772, Scf00060.g6160, Scf00063.g6381, Scf00090.g7933, Scf00012.g1926, Scf00614.g20103, Scf00529.g19058, Scf00112.g9038,
Scf00081.g7391, Scf00190.g11968, Scf00069.g6768, Scf00058.g6057, Scf00206.g12558, Scf00368.g16386, Scf00506.g18754, Scf00633.g20284, Scf01808.g25370, Scf00282.g14599, Scf00495.g18608, Scf01072.g23583, Scf00123.g9603, Scf00001.g381, Scf00116.g9264, Scf00281.g14572, Scf01222.g24221, Scf00005.g944, Scf00375.g16529, Scf00017.g2491, Scf00022.g3053, Scf00002.g456, Scf00142.g10350, Scf00123.g9609, Scf00066.g6556,
Scf00091.g7982, Scf01535.g25015, Scf00120.g9425, Scf00592.g19862, Scf02024.g25577, Scf00879.g22438, Scf00947.g22885, Scf00763.g21528, Scf00352.g16084, Scf00129.g9850, Scf00100.g8428, Scf00267.g14214, Scf00520.g18971, ctg31663.g27823, Scf00911.g22668, Scf00013.g2043, Scf00695.g20888, Scf00039.g4580, Scf00019.g2687, Scf00660.g20566, Scf00067.g6613, Scf00006.g1085, Scf00100.g8457, Scf00253.g13870, Scf00493.g18570,
Scf00053.g5713, Scf00139.g10218, Scf00107.g8829, Scf00170.g11423, Scf00211.g12693, Scf00163.g11180, Scf00710.g21036, Scf00220.g12985, Scf00474.g18272, Scf00467.g18154, Scf01440.g24822, Scf00185.g11808, Scf00117.g9309, Scf00368.g16385, Scf01059.g23503, Scf00407.g17147, Scf00781.g21703, Scf00054.g5791, Scf00175.g11552, Scf00020.g2837, Scf00043.g4887, Scf01551.g25043, Scf00979.g23082, Scf00211.g12683, Scf00158.g10942,
Scf00300.g14992, Scf00028.g3588, Scf00285.g14659, Scf00213.g12757, Scf00877.g22428, Scf01596.g25106, Scf00824.g22036, Scf00721.g21134, Scf00326.g15544, Scf00410.g17186, Scf00358.g16204, Scf01085.g23647, Scf00048.g5285, Scf00262.g14075, Scf00190.g11967, Scf00564.g19512, Scf00038.g4450, Scf00109.g8908, Scf00042.g4863, Scf00349.g16012, Scf00282.g14579, Scf00032.g3988, Scf00149.g10611, Scf00056.g5916, Scf00766.g21560,
Scf00393.g16877, Scf00078.g7218, Scf01607.g25120, Scf00020.g2796, Scf00276.g14411, Scf00311.g15225, Scf00267.g14187, Scf00433.g17597, Scf00014.g2075, Scf00577.g19695, Scf00362.g16294, Scf00473.g18247, Scf02357.g25802, Scf01232.g24247, Scf00024.g3233, Scf00563.g19486, Scf00410.g17185, Scf00180.g11682, Scf00001.g279, Scf01661.g25196, Scf00082.g7456, Scf00015.g2256, Scf01948.g25517, Scf00115.g9221, Scf00689.g20832,
Scf00213.g12758, Scf00054.g5775, Scf01115.g23784, Scf00014.g2143, Scf01041.g23422, Scf01534.g25013, Scf00123.g9570, Scf00132.g9970, Scf00069.g6770, ctg19356.g27330, Scf00003.g716, Scf00437.g17663, Scf00134.g10097, Scf00044.g5003, Scf00475.g18276, Scf00770.g21605, Scf01349.g24588, Scf00135.g10118, Scf00016.g2284, Scf00796.g21837, Scf00613.g20089, Scf00167.g11291, Scf00003.g707, Scf00588.g19817, Scf00001.g55,
Scf00008.g1436, Scf00206.g12544, Scf00070.g6801, Scf00894.g22552, Scf00047.g5222, Scf00084.g7607, Scf00015.g2157, Scf00078.g7261, Scf00067.g6616, Scf00053.g5675, Scf00022.g3032, Scf00092.g8054, Scf00040.g4702, Scf00505.g18750, Scf00179.g11654, Scf00549.g19340, Scf00149.g10612, Scf00273.g14341, Scf00002.g552, Scf00225.g13120, Scf00008.g1346, Scf00010.g1605, Scf00545.g19285, Scf00088.g7826, Scf00411.g17211,
Scf00078.g7262, Scf00024.g3214, Scf00773.g21636, Scf00001.g184, Scf00236.g13459, Scf00640.g20356, Scf02390.g25829, Scf00091.g7968, Scf00222.g13053, Scf00246.g13699, Scf01089.g23670, Scf01432.g24801, Scf00682.g20763, Scf01358.g24607, Scf00445.g17810, Scf00097.g8298, Scf00596.g19899, Scf00049.g5355, Scf00499.g18666, Scf00728.g21206, Scf00147.g10517, Scf00229.g13242, Scf00161.g11068, Scf00178.g11629, Scf00004.g879,
Scf00081.g7440, Scf00818.g22006, Scf00920.g22733, Scf00723.g21158, Scf00203.g12441, Scf00031.g3878, Scf00482.g18390, Scf00047.g5210, Scf00660.g20565, Scf00138.g10180, Scf00230.g13286, Scf00172.g11466, Scf00377.g16575, Scf00029.g3739, Scf00040.g4673, Scf00202.g12389, Scf00122.g9532, Scf01275.g24375, Scf00038.g4497, Scf00544.g19278, Scf01235.g24258, Scf00151.g10710, Scf00262.g14088, Scf02237.g25733, Scf00082.g7503,
Scf00425.g17455, Scf00031.g3929, Scf01104.g23736, ctg20801.g27408, Scf00115.g9176, Scf00066.g6555, Scf00005.g930, Scf00001.g96, Scf00063.g6380, Scf00203.g12433, Scf00259.g14005, Scf00976.g23064, Scf00038.g4463, Scf00216.g12870, Scf00024.g3213, Scf00224.g13079, Scf00336.g15746, Scf00100.g8454, Scf00061.g6275, Scf00018.g2626, Scf00039.g4599, Scf00416.g17310, Scf00035.g4201, Scf01713.g25265, Scf00062.g6341,
Scf00087.g7759, Scf00140.g10288, Scf00080.g7371, Scf00279.g14505, Scf00161.g11079, ctg27773.g27686, Scf00047.g5217, Scf00029.g3728, Scf01122.g23815, Scf00222.g13036, Scf00006.g1134, Scf00096.g8253, Scf00004.g757, Scf00021.g2950, Scf00001.g291, Scf00170.g11427, Scf00123.g9607, Scf00011.g1722, Scf00086.g7730, Scf00099.g8394, Scf00041.g4771, Scf00349.g15998, Scf00133.g10012, Scf00011.g1737, Scf00009.g1479,
Scf00001.g198, Scf00822.g22024, Scf00212.g12724, Scf00183.g11752, Scf00021.g2910, Scf00167.g11301, Scf00131.g9923, Scf00062.g6287, Scf00314.g15292, Scf00148.g10574, Scf00180.g11686, Scf00001.g194, Scf00510.g18821, Scf00698.g20926, Scf00248.g13735, ctg13092.g26892, Scf00032.g3945, Scf00626.g20204, Scf00827.g22064, Scf00332.g15656, Scf00001.g155, Scf00504.g18735, Scf00467.g18150, Scf00018.g2595, Scf00031.g3928,
Scf00244.g13627, Scf00078.g7238, Scf00267.g14207, Scf00965.g23007, Scf01413.g24748, Scf00007.g1231, Scf00134.g10092, Scf00489.g18521, Scf00330.g15610, Scf00008.g1347, Scf00011.g1795, Scf00501.g18696, Scf00294.g14859, Scf00009.g1536, Scf00853.g22273, Scf00117.g9283, Scf00203.g12425, Scf02208.g25714, Scf03786.g26293, Scf00262.g14074, Scf00004.g798, Scf00110.g8944, Scf00180.g11702, Scf00218.g12937, Scf00326.g15543,
Scf00032.g3947, Scf00036.g4371, Scf00003.g586, Scf00147.g10515, Scf00043.g4888, Scf00022.g3060, Scf00002.g402, Scf00056.g5878, Scf00277.g14467, Scf00346.g15958, Scf00090.g7910, Scf00895.g22560, Scf00392.g16853, Scf00002.g496, Scf00073.g6957, Scf01413.g24749, Scf01037.g23399, Scf00077.g7190, Scf00021.g2881, Scf00548.g19327, Scf00140.g10265, Scf00005.g966, Scf01729.g25283, Scf00439.g17696, Scf00357.g16175,
Scf00038.g4487, Scf00950.g22901, Scf00242.g13606, Scf00001.g51, Scf00936.g22818, Scf00116.g9279, Scf00025.g3331, Scf00455.g17969, Scf00012.g1908, Scf00131.g9922, Scf01077.g23608, Scf00695.g20887, Scf00107.g8811, Scf00521.g18986, Scf00434.g17612, Scf00948.g22889, Scf02332.g25791, Scf00209.g12637, Scf00045.g5055, Scf00552.g19369, Scf01023.g23312, Scf00027.g3470, Scf00431.g17559, Scf00023.g3130, Scf00185.g11830,
Scf00853.g22277, Scf00441.g17728, Scf00116.g9244, Scf00510.g18809, Scf00019.g2745, Scf00458.g18020, Scf00078.g7214, Scf00458.g18024, Scf00087.g7760, Scf00301.g15031, Scf00031.g3923, Scf00308.g15185, Scf00208.g12600, Scf00115.g9222, Scf00323.g15478, Scf00001.g76, ctg14915.g27041, Scf01019.g23288, Scf00261.g14063, Scf00069.g6749, Scf00034.g4127, Scf00113.g9096, Scf00005.g975, Scf00102.g8570, Scf00425.g17437,
Scf00864.g22335, Scf00072.g6863, Scf00113.g9103, Scf00784.g21729, Scf00840.g22151, Scf00022.g2992, Scf00200.g12329, Scf01141.g23910, Scf00135.g10119, Scf00184.g11768, Scf00368.g16407, Scf00032.g3975, Scf00100.g8469, Scf00329.g15582, Scf00657.g20545, Scf00024.g3229, Scf00282.g14578, Scf00112.g9037, Scf00577.g19686, Scf00270.g14263, Scf00205.g12501, Scf00947.g22886, Scf00330.g15611, Scf00161.g11080, Scf00169.g11371,
Scf00371.g16438, Scf00331.g15627, Scf00216.g12875, Scf00018.g2539, Scf00162.g11134, Scf00068.g6680, Scf00089.g7846, Scf00068.g6690, Scf00515.g18898, Scf00190.g11985, Scf00495.g18605, Scf00040.g4681, Scf00044.g5006, Scf00487.g18474, Scf00255.g13907, Scf00038.g4526, Scf00218.g12958, Scf00997.g23176, Scf01550.g25040, Scf00373.g16493, Scf00057.g5964, Scf00549.g19339, Scf00473.g18240, Scf00130.g9881, Scf00086.g7700,
Scf00007.g1209, Scf00415.g17265, Scf00094.g8177, Scf00073.g6934, Scf00070.g6802, Scf00013.g1977, Scf00082.g7460, Scf00094.g8168, Scf00739.g21309, Scf00337.g15765, Scf00230.g13278, Scf00029.g3729, Scf00185.g11807, Scf00122.g9528, Scf00358.g16206, Scf00424.g17429, Scf00019.g2740, Scf00755.g21461, Scf00178.g11634, Scf01582.g25089, Scf02055.g25597, Scf00267.g14206, Scf01946.g25511, Scf00118.g9344, Scf00193.g12101,
Scf00286.g14674, Scf01920.g25482, Scf01388.g24677, Scf01627.g25152, Scf00194.g12140, Scf00387.g16766, Scf00068.g6679, Scf00235.g13435, Scf02032.g25580, Scf00019.g2714, Scf01948.g25518, Scf00006.g1071, Scf00014.g2076, Scf00559.g19442, Scf00097.g8312, Scf00111.g9018, Scf00407.g17150, Scf00162.g11144, Scf00406.g17113, Scf00053.g5718, Scf00687.g20807, Scf00037.g4435, Scf00456.g17987, Scf00731.g21242, Scf00045.g5114,
Scf00001.g154, Scf00016.g2283, Scf00010.g1595, Scf00238.g13506, Scf01122.g23812, Scf01063.g23538, Scf00222.g13037, Scf00094.g8139, Scf01545.g25027, Scf00029.g3687, Scf00702.g20961, Scf00025.g3284, Scf00772.g21624, Scf00379.g16606, Scf00038.g4527, Scf00226.g13150, Scf00555.g19403, Scf00561.g19463, Scf00346.g15956, Scf00178.g11633, Scf00668.g20647, Scf00005.g974, Scf00662.g20589, Scf00226.g13143, Scf00055.g5851,
ctg11169.g26705, Scf00059.g6114, Scf00041.g4783, Scf00115.g9224, Scf00046.g5201, Scf02765.g26003, Scf00131.g9941, Scf00081.g7435, ctg22504.g27480, ctg13234.g26909, Scf00340.g15833, Scf00048.g5342, Scf00008.g1428, Scf00015.g2175, Scf00117.g9307, Scf00146.g10482, Scf00061.g6226, Scf00533.g19121, Scf00955.g22939, Scf02151.g25686, Scf00648.g20445, Scf01063.g23537, Scf00023.g3139, Scf00156.g10866, Scf00571.g19603,
Scf00133.g10013, Scf00186.g11851, Scf00053.g5685, Scf01814.g25380, Scf00467.g18151, Scf00544.g19272, Scf01929.g25494, Scf00015.g2174, Scf00634.g20289, ctg16566.g27140, Scf00125.g9668, Scf00508.g18790, Scf00242.g13607, Scf00031.g3882, Scf01348.g24584, Scf00458.g18033, Scf00041.g4754, Scf01438.g24815, Scf00013.g2020, Scf01310.g24477, Scf00166.g11250, Scf00109.g8911, Scf00131.g9957, Scf00399.g16983, Scf00078.g7215,
Scf00093.g8085, Scf00297.g14940, Scf00216.g12879, Scf00003.g706, Scf00398.g16975, Scf01048.g23449, Scf00222.g13032, Scf00002.g571, Scf00802.g21884, Scf00663.g20606, Scf00166.g11258, Scf00856.g22288, Scf00367.g16377, Scf01122.g23814, Scf00913.g22677, Scf00013.g1976, Scf00267.g14195, Scf00045.g5086, Scf00046.g5200, Scf00013.g1999, Scf00876.g22423, Scf00001.g47, Scf02215.g25715, Scf00200.g12326, Scf00057.g5963,
Scf00115.g9173, Scf00163.g11181, Scf00351.g16050, Scf00384.g16709, Scf00365.g16345, Scf00061.g6232, Scf00032.g3996, Scf00107.g8826, Scf00348.g15975, ctg16042.g27110, Scf02135.g25676, Scf01657.g25186, Scf00141.g10311, Scf00396.g16924, Scf01506.g24959, Scf00441.g17744, Scf00132.g9971, Scf00608.g20044, Scf00164.g11192, Scf00038.g4476, Scf00715.g21083, Scf00072.g6912, Scf00066.g6559, Scf00244.g13630, Scf00019.g2663,
Scf01148.g23935, Scf00728.g21205, Scf00107.g8810, Scf00190.g12005, Scf00126.g9717, Scf00097.g8294, Scf00734.g21264, Scf00001.g324, Scf00639.g20334, Scf00007.g1230, Scf00490.g18538, Scf00005.g984, Scf00023.g3102, Scf01118.g23793, ctg63142.g28494, Scf00605.g20005, Scf00862.g22319, Scf00845.g22208, Scf00229.g13237, Scf00147.g10516, Scf00010.g1614, Scf00005.g998, Scf00083.g7559, Scf00147.g10506, Scf00118.g9339,
Scf00024.g3192, Scf00485.g18445, Scf00458.g18028, Scf00260.g14027, Scf00888.g22506, Scf00512.g18847, Scf00064.g6471, Scf00127.g9760, Scf00186.g11838, Scf00007.g1280, Scf00147.g10524, Scf00087.g7762, Scf00250.g13782, Scf00091.g7981, Scf00227.g13165, Scf00458.g18025, Scf00661.g20583, Scf00029.g3645, Scf00132.g9996, Scf00194.g12109, Scf00122.g9529, Scf00163.g11173, Scf00002.g492, Scf00079.g7274, Scf00633.g20283,
Scf00238.g13502, Scf01325.g24520, Scf01102.g23728, Scf00724.g21164, Scf00049.g5413, Scf00116.g9231, Scf00126.g9747, Scf01023.g23311, Scf00021.g2949, Scf00534.g19123, Scf00308.g15180, Scf00161.g11078, Scf00363.g16309, Scf00014.g2122, Scf00004.g845, Scf00759.g21498, Scf00164.g11205, Scf02405.g25837, Scf00588.g19815, Scf00111.g9019, Scf00248.g13736, Scf00508.g18788, ctg35370.g27953, Scf00054.g5774, Scf00243.g13611,
Scf00002.g434, Scf00046.g5124, Scf00315.g15317, Scf00816.g21991, Scf00376.g16537, Scf00041.g4755, Scf00574.g19648, Scf00626.g20210, Scf00016.g2392, Scf00314.g15287, Scf00041.g4784, Scf00475.g18277, Scf00102.g8567, Scf00248.g13743, Scf00156.g10854, Scf00682.g20766, Scf00103.g8628, Scf00098.g8355, Scf00713.g21059, Scf00317.g15347, Scf00816.g21990, Scf00910.g22657, Scf00129.g9835, Scf01077.g23609, Scf00029.g3697,
Scf00097.g8329, Scf00062.g6299, Scf00046.g5128, Scf00120.g9443, Scf00745.g21369, Scf00804.g21907, Scf00214.g12796, Scf00125.g9681, Scf00588.g19818, Scf00002.g435, Scf00060.g6155, Scf00017.g2501, Scf00061.g6228, Scf00133.g10040, Scf00027.g3455, Scf00759.g21491, Scf00029.g3678, Scf00262.g14073, Scf00080.g7333, Scf00577.g19687, Scf00015.g2246, Scf01013.g23256, Scf00376.g16531, Scf00164.g11191, Scf00533.g19120,
Scf00007.g1241, Scf00220.g12993, Scf00198.g12276, Scf00763.g21527, Scf00010.g1596, Scf01091.g23674, Scf02661.g25964, Scf01196.g24125, Scf00151.g10670, Scf00088.g7796, Scf00199.g12310, Scf00080.g7329, Scf00231.g13321, Scf00167.g11302, Scf00042.g4862, Scf00067.g6645, Scf00009.g1534, Scf00443.g17765, Scf00060.g6179, Scf00648.g20436, Scf00120.g9466, Scf00035.g4260, Scf00143.g10372, Scf00087.g7740, Scf00853.g22272,
Scf00068.g6681, Scf00661.g20572, Scf00001.g216, Scf00301.g15032, Scf00229.g13249, Scf00110.g8974, Scf00030.g3784, Scf00149.g10629, Scf02286.g25759, Scf00139.g10244, Scf00456.g17993, Scf00228.g13198, Scf00023.g3084, Scf00888.g22507, Scf00185.g11816, Scf00129.g9859, Scf00187.g11898, Scf01401.g24721, Scf00040.g4668, Scf01179.g24065, Scf00058.g6034, Scf00574.g19640, Scf00082.g7459, Scf00160.g11018, Scf00118.g9365,
Scf01325.g24519, Scf00204.g12482, Scf00038.g4484, Scf00532.g19105, Scf00080.g7372, Scf00731.g21241, Scf00091.g7974, Scf00089.g7868, Scf00123.g9571, Scf00508.g18780, Scf00068.g6667, Scf00005.g1019, Scf00361.g16280, Scf00913.g22679, Scf00086.g7683, Scf00038.g4492, Scf01012.g23253, Scf00013.g2019, ctg19832.g27357, Scf00325.g15517, Scf01582.g25090, Scf04282.g26420, Scf00739.g21307, Scf00078.g7231, Scf00387.g16761,
Scf00104.g8649, Scf00360.g16250, Scf00539.g19189, Scf01086.g23652, Scf00120.g9459, Scf00030.g3765, Scf00011.g1760, Scf00456.g17991, Scf00290.g14772, Scf00056.g5880, Scf00079.g7285, Scf00650.g20466, Scf00022.g3007, Scf00259.g13999, Scf00013.g1962, Scf02357.g25803, Scf00047.g5211, Scf00107.g8797, Scf00042.g4822, Scf00524.g19018, Scf00214.g12792, Scf00115.g9177, Scf00047.g5269, Scf01256.g24317, Scf00054.g5776,
Scf00384.g16711, Scf00331.g15644, Scf00173.g11504, Scf01396.g24703, Scf00435.g17634, Scf00800.g21865, Scf00007.g1220, Scf00390.g16813, Scf00737.g21295, Scf00004.g801, Scf01707.g25262, Scf01166.g24019, Scf00125.g9680, Scf00344.g15903, Scf00165.g11238, Scf00536.g19154, Scf02444.g25850, Scf00173.g11510, Scf00075.g7072, Scf00077.g7153, Scf00281.g14563
